Organism: Leeuwenhoekiella aestuarii. Proteins placed by automatic annotation (unreviewed entries).

Other members. Genes: DSM04_104161 (A0A4Q0NSF0)

Pathway: purine nucleoside salvage (purine metabolism) in Leeuwenhoekiella aestuarii.
